Organism: Candidatus Sulfidibacterium hydrothermale, genome GCF_020149915.1 (Bacteroidota); 7 of 9 orthologous groups of one pathway present.

- NadB, Aspartate oxidase (COG0029; EC 1.4.3.16): LA303_RS11805 (WP_240525584.1, 522 aa)
  L-aspartate + O2 = iminosuccinate + H2O2
- NadA, Quinolinate synthase (COG0379; EC 2.5.1.72): LA303_RS00900 (WP_240526062.1, 311 aa)
  iminosuccinate + dihydroxyacetone phosphate = quinolinate + phosphate + 2 H2O + H(+)
- NadC, Nicotinate-nucleotide pyrophosphorylase (COG0157; EC 2.4.2.19): LA303_RS09545 (WP_240525051.1, 279 aa)
  nicotinate beta-D-ribonucleotide + CO2 + diphosphate = quinolinate + 5-phospho-alpha-D-ribose 1-diphosphate + 2 H(+)
- NadD, Nicotinate mononucleotide adenylyltransferase (COG1057; EC 2.7.7.18): LA303_RS08370 (WP_240524827.1, 202 aa)
  nicotinate beta-D-ribonucleotide + ATP + H(+) = deamido-NAD(+) + diphosphate
- NadE, NAD+ synthase (COG0171; EC 6.3.1.5): LA303_RS00215 (WP_240525932.1, 544 aa)
  deamido-NAD(+) + NH4(+) + ATP = AMP + diphosphate + NAD(+) + H(+)
- PncC, Nicotinamide mononucleotide deamidase (COG1546; EC 3.5.1.42): LA303_RS00040 (WP_240525899.1, 411 aa)
  beta-nicotinamide D-ribonucleotide + H2O = nicotinate beta-D-ribonucleotide + NH4(+)
- NadR3, Ribosylnicotinamide kinase (COG3172; EC 2.7.1.22): LA303_RS03815 (WP_240526608.1, 172 aa)
  beta-nicotinamide D-riboside + ATP = beta-nicotinamide D-ribonucleotide + ADP + H(+)
Not found in this genome: PncB (COG1488), NadR (COG1056)

Pathway or system: NAD biosynthesis.
